Histidine biosynthesis in Hydrogenibacillus N12

Genome GCF_019645935.1 (Bacilli); 8 of 11 orthologous groups present.

- PrsA, Phosphoribosylpyrophosphate synthetase (COG0462; EC 2.7.6.1): K2M58_RS00270 (WP_220677840.1, 315 aa)
- HisI2, Phosphoribosyl-ATP pyrophosphohydrolase (COG0140; EC 3.6.1.31): K2M58_RS11060 (WP_220677584.1, 287 aa)
- HisI1, Phosphoribosyl-AMP cyclohydrolase (COG0139; EC 3.5.4.19): K2M58_RS11060 (WP_220677584.1, 287 aa)
- HisA, Phosphoribosylformimino-5-aminoimidazole carboxamide ribonucleotide (ProFAR) isomerase (COG0106; EC 5.3.1.16): K2M58_RS11070 (WP_220677586.1, 262 aa)
- HisF, Imidazole glycerol-phosphate, synthase subunit (COG0107; EC 4.3.2.10): K2M58_RS11065 (WP_220677585.1, 266 aa)
- HisB2, Imidazole glycerol-phosphate dehydratase (COG0131; EC 4.2.1.19): K2M58_RS11050 (WP_220677582.1, 225 aa)
- HIS2, Histidinol phosphatase, PHP family (COG1387; EC 3.1.3.15): K2M58_RS06935 (WP_220676953.1, 271 aa), K2M58_RS08850 (WP_220677263.1, 589 aa)
- HisD, Histidinol dehydrogenase (COG0141; EC 1.1.1.23): K2M58_RS11055 (WP_220677583.1, 462 aa)
Not found in this genome: HisG (COG0040), HisH (COG0118), HisB1/GmhB (COG0241)
